# External stimuli response > symbiont > symbiosis signalling pathway > ubiquitin E3 ligase (CERBERUS/LIN)

Organism: Oryza brachyantha
Source: MapMan bin assignment (PLAZA 5.0)

Genes assigned to this bin (1):
- OB01G18420

Identifier: 26.10.1.9
Parent bin: External stimuli response > symbiont > symbiosis signalling pathway
